Oxidative Phosphorylation in Nitrosomonas mobilis
Subsystem of EMBL GEMs Nitrosomonas mobilis, a genome-scale metabolic model of Nitrosomonas mobilis. It holds 11 reactions and 19 genes.
The model file names no subsystems; reactions are grouped by the subsystem or pathway that their identifiers have in BiGG, VMH, KEGG or MetaCyc, so a group may be only a fragment of its pathway.

1. Glycerol-3-phosphate dehydrogenase (ubiquinone-8)
   Glycerol 3-phosphate + Ubiquinone-8 => Dihydroxyacetone phosphate + Ubiquinol-8  (cytosol)
   Genes: WP_090284275.1

2. Glucose dehydrogenase (ubiquinone-8 as acceptor) (periplasm)
   Ubiquinone-8 [cytosol] + D-Glucose [periplasm] + H2O [periplasm] => Ubiquinol-8 [cytosol] + D-Gluconate [periplasm] + H+ [periplasm]
   Genes: WP_090284042.1 or WP_090286741.1

3. NADH dehydrogenase (menaquinone-8 & 0 protons)
   H+ + Menaquinone 8 + Nicotinamide adenine dinucleotide - reduced => Menaquinol 8 + Nicotinamide adenine dinucleotide  (cytosol)
   Genes: WP_090285726.1

4. NADPH Quinone Reductase (Menaquinone-8)
   H+ + Menaquinone 8 + Nicotinamide adenine dinucleotide phosphate - reduced => Menaquinol 8 + Nicotinamide adenine dinucleotide phosphate  (cytosol)
   Genes: WP_090285726.1

5. NAD transhydrogenase, EC 1.6.1.3
   Nicotinamide adenine dinucleotide + Nicotinamide adenine dinucleotide phosphate - reduced => Nicotinamide adenine dinucleotide - reduced + Nicotinamide adenine dinucleotide phosphate  (cytosol)
   Genes: WP_090288456.1 and WP_090288460.1

6. Succinate dehydrogenase (irreversible)
   Ubiquinone-8 + Succinate => Fumarate + Ubiquinol-8  (cytosol)
   Genes: WP_090286716.1 and WP_090286718.1 and WP_090286748.1 and WP_090287724.1

7. NAD(P) transhydrogenase, EC 1.6.1.1
   Nicotinamide adenine dinucleotide - reduced [cytosol] + Nicotinamide adenine dinucleotide phosphate [cytosol] + 2 H+ [extracellular space] => 2 H+ [cytosol] + Nicotinamide adenine dinucleotide [cytosol] + Nicotinamide adenine dinucleotide phosphate - reduced [cytosol]
   Genes: WP_090288456.1 and WP_090288460.1

8. NAD(P) transhydrogenase (periplasm), EC 1.6.1.1
   Nicotinamide adenine dinucleotide - reduced [cytosol] + Nicotinamide adenine dinucleotide phosphate [cytosol] + 2 H+ [periplasm] => 2 H+ [cytosol] + Nicotinamide adenine dinucleotide [cytosol] + Nicotinamide adenine dinucleotide phosphate - reduced [cytosol]
   Genes: WP_090288456.1 and WP_090288460.1

9. Thioredoxin reductase (NADPH), EC 1.8.1.9
   H+ + Nicotinamide adenine dinucleotide phosphate - reduced + Oxidized thioredoxin => Nicotinamide adenine dinucleotide phosphate + Reduced thioredoxin  (cytosol)
   Genes: WP_090285632.1 or (WP_090285632.1 and WP_090285835.1)

10. CYO1b
   0.5 O2 + 2 Ferrocytochrome c C42H53FeN8O6S2 => H2O + 2 Ferricytochrome c  (cytosol)
   Genes: WP_090283442.1 and WP_090283444.1 and WP_090283446.1 and WP_090283448.1

11. CYO1 KT
   2 H+ [cytosol] + Ubiquinol-8 [cytosol] + 2 Ferricytochrome c [cytosol] => Ubiquinone-8 [cytosol] + 2 H+ [periplasm] + 2 Ferrocytochrome c C42H53FeN8O6S2 [cytosol]
   Genes: WP_090286427.1 and WP_090286429.1 and WP_090286431.1